Organism: Salmonella enterica subsp. enterica serovar Typhimurium str. SL1344. Proteins placed by automatic annotation (unreviewed entries).

Sub-pathway: L-glutamate from L-proline
Step 2 of 2: L-glutamate gamma-semialdehyde dehydrogenase (EC 1.2.1.88); proline dehydrogenase (EC 1.5.5.2). Genes: putA (SL1344_1062, A0A0H3NAG7)
  L-glutamate 5-semialdehyde + NAD(+) + H2O = L-glutamate + NADH + 2 H(+) [RHEA:30235]
  L-proline + a quinone = (S)-1-pyrroline-5-carboxylate + a quinol + H(+) [RHEA:23784]

Pathway: L-proline degradation into L-glutamate (amino-acid degradation) in Salmonella enterica subsp. enterica serovar Typhimurium str. SL1344.
